Organism: Sus scrofa

Receptors in cell-cell communication lists:
1. PLXNA1: listed by ConnectomeDB2025; inferred from the human pair; PMID 25313870, 26633812
2. PLXNA2: listed by ConnectomeDB2025; inferred from the human pair; PMID 25313870
3. PLXNB3: listed by ConnectomeDB2025; inferred from the human pair; PMID 15218527

Ligand: SEMA5A